5-phospho-alpha-D-ribose 1-diphosphate biosynthesis in Cupriavidus taiwanensis LMG 19424

Class: Metabolic intermediate biosynthesis. Proteins placed by automatic annotation (unreviewed entries).

Sub-pathway: 5-phospho-alpha-D-ribose 1-diphosphate from D-ribose 5-phosphate (route I)
Step 1 of 1: ribose-phosphate diphosphokinase (EC 2.7.6.1). Genes: prs (RALTA_A0317, B2AGT8)
  D-ribose 5-phosphate + ATP = 5-phospho-alpha-D-ribose 1-diphosphate + AMP + H(+) [RHEA:15609]

Sub-pathway: 5-phospho-alpha-D-ribose 1-diphosphate from D-ribose 5-phosphate (route II)
Step 3 of 3: ribose 1,5-bisphosphate phosphokinase (EC 2.7.4.23). Genes: phnN (RALTA_B1194, B3RA71)
  alpha-D-ribose 1,5-bisphosphate + ATP = 5-phospho-alpha-D-ribose 1-diphosphate + ADP [RHEA:20109]
